Pathway: Sulfur metabolism - Pauljensenia hongkongensis
KEGG pathway phon00920
Organism: Pauljensenia hongkongensis (Prokaryotes > Bacteria > Actinomycetota > Pauljensenia)
Derived from the reference map by orthology, which does not show that the pathway is active here.
Only part of this genome's gene assignments is listed here.
Class: Metabolism > Energy metabolism

Sulfur is an essential element for life and the metabolism of organic sulfur compounds plays an important role in the global sulfur cycle. Sulfur occurs in various oxidation states ranging from +6 in sulfate to -2 in sulfide (H2S). Sulfate reduction can occur in both an energy consuming assimilatory pathway and an energy producing dissimilatory pathway. The assimilatory pathway, which is found in a wide range of organisms, produces reduced sulfur compounds for the biosynthesis of S-containing amino acids and does not lead to direct excretion of sulfide. In the dissimilatory pathway, which is restricted to obligatory anaerobic bacterial and archaeal lineages, sulfate (or sulfur) is the terminal electron acceptor of the respiratory chain producing large quantities of inorganic sulfide. Both pathways start from the activation of sulfate by reaction with ATP to form adenylyl sulfate (APS). In the assimilatory pathway APS is converted to 3'-phosphoadenylyl sulfate (PAPS) and then reduced to sulfite, and sulfite is further reduced to sulfide by the assimilatory sulfite reductase. In the dissimilatory pathway APS is directly reduced to sulfite, and sulfite is further reduced to sulfide by the dissimilatory sulfite reductase. The capacity for oxidation of sulfur is quite widespread among bacteria and archaea, comprising phototrophs and chemolithoautotrophs. The SOX (sulfur-oxidation) system is a well-known sulfur oxidation pathway and is found in both photosynthetic and non-photosynthetic sulfur-oxidizing bacteria. Green sulfur bacteria and purple sulfur bacteria carry out anoxygenic photosynthesis with reduced sulfur compounds such as sulfide and elemental sulfur, as well as thiosulfate (in some species with the SOX system), as the electron donor for photoautotrophic growth. In some chemolithoautotrophic sulfur oxidizers (such as Thiobacillus denitrificans), it has been suggested that dissimilatory sulfur reduction enzymes operate in the reverse direction, forming a sulfur oxidation pathway from sulfite to APS and then to sulfate.

Reactions:
  O-Succinyl-L-homoserine + Hydrogen sulfide => Succinate + L-Homocysteine. O-Succinyl-L-homoserine + Hydrogen sulfide <=> L-Homocysteine + Succinate (R01288, EC 2.5.1.48). Catalysed by cystathionine gamma-synthase: BH719_07860.
  L-Homoserine => O-Succinyl-L-homoserine. Succinyl-CoA + L-Homoserine <=> CoA + O-Succinyl-L-homoserine (R01777, EC 2.3.1.46). Catalysed by homoserine O-acetyltransferase/O-succinyltransferase: BH719_08240.
